L-cysteine biosynthesis in Pseudoruegeria aquimaris

Class: Amino-acid biosynthesis. Proteins placed by automatic annotation (unreviewed entries).

Sub-pathway: L-cysteine from L-serine
Step 1 of 2: serine O-acetyltransferase (EC 2.3.1.30). Genes: cysE (PSA7680_00828, A0A1Y5RSP8)
  L-serine + acetyl-CoA = O-acetyl-L-serine + CoA [RHEA:24560]
